Organism: Natrarchaeobaculum sulfurireducens. Proteins placed by automatic annotation (unreviewed entries).

Sub-pathway: 5-amino-1-(5-phospho-D-ribosyl)imidazole from N(2)-formyl-N(1)-(5-phospho-D-ribosyl)glycinamide
Step 1 of 2: phosphoribosylformylglycinamidine synthase (EC 6.3.5.3). Genes: purS (AArcMg_3408, A0A346PJC0), purL (AArcMg_1852, A0A346PQR4)
  N(2)-formyl-N(1)-(5-phospho-beta-D-ribosyl)glycinamide + L-glutamine + ATP + H2O = 2-formamido-N(1)-(5-O-phospho-beta-D-ribosyl)acetamidine + L-glutamate + ADP + phosphate + H(+) [RHEA:17129]
Step 1 of 2: phosphoribosylformylglycinamidine synthase (EC 6.3.5.3); glutaminase (EC 3.5.1.2). Genes: purQ (AArcMg_3409, A0A346PV44)
  N(2)-formyl-N(1)-(5-phospho-beta-D-ribosyl)glycinamide + L-glutamine + ATP + H2O = 2-formamido-N(1)-(5-O-phospho-beta-D-ribosyl)acetamidine + L-glutamate + ADP + phosphate + H(+) [RHEA:17129]
  L-glutamine + H2O = L-glutamate + NH4(+) [RHEA:15889]
Step 2 of 2: phosphoribosylformylglycinamidine cyclo-ligase (EC 6.3.3.1). Genes: purM (AArcMg_1822, A0A346PQN4)
  2-formamido-N(1)-(5-O-phospho-beta-D-ribosyl)acetamidine + ATP = 5-amino-1-(5-phospho-beta-D-ribosyl)imidazole + ADP + phosphate + H(+) [RHEA:23032]

Sub-pathway: 5-amino-1-(5-phospho-D-ribosyl)imidazole-4-carboxylate from 5-amino-1-(5-phospho-D-ribosyl)imidazole (N5-CAIR route)
Step 1 of 2: 5-(carboxyamino)imidazole ribonucleotide synthase (EC 6.3.4.18). Genes: purK (AArcMg_1041, A0A346PNG3)
  5-amino-1-(5-phospho-beta-D-ribosyl)imidazole + hydrogencarbonate + ATP = 5-carboxyamino-1-(5-phospho-D-ribosyl)imidazole + ADP + phosphate + 2 H(+) [RHEA:19317]
Step 2 of 2: 5-(carboxyamino)imidazole ribonucleotide mutase (EC 5.4.99.18). Genes: purE (AArcMg_1040, A0A346PNG2)
  5-carboxyamino-1-(5-phospho-D-ribosyl)imidazole + H(+) = 5-amino-1-(5-phospho-D-ribosyl)imidazole-4-carboxylate [RHEA:13193]

Sub-pathway: 5-amino-1-(5-phospho-D-ribosyl)imidazole-4-carboxamide from 5-amino-1-(5-phospho-D-ribosyl)imidazole-4-carboxylate
Step 1 of 2: phosphoribosylaminoimidazolesuccinocarboxamide synthase (EC 6.3.2.6). Genes: purC (AArcMg_3394, A0A346PV29)
  5-amino-1-(5-phospho-D-ribosyl)imidazole-4-carboxylate + L-aspartate + ATP = (2S)-2-[5-amino-1-(5-phospho-beta-D-ribosyl)imidazole-4-carboxamido]succinate + ADP + phosphate + 2 H(+) [RHEA:22628]
Step 2 of 2: adenylosuccinate lyase (EC 4.3.2.2). Genes: AArcMg_0617 (A0A346PID9)
  (2S)-2-[5-amino-1-(5-phospho-beta-D-ribosyl)imidazole-4-carboxamido]succinate = 5-amino-1-(5-phospho-beta-D-ribosyl)imidazole-4-carboxamide + fumarate [RHEA:23920]
  N(6)-(1,2-dicarboxyethyl)-AMP = fumarate + AMP [RHEA:16853]

Sub-pathway: IMP from 5-formamido-1-(5-phospho-D-ribosyl)imidazole-4-carboxamide
Step 1 of 1: IMP cyclohydrolase (EC 3.5.4.10). Genes: purO (AArcMg_0031, A0A346PKM0)
  IMP + H2O = 5-formamido-1-(5-phospho-D-ribosyl)imidazole-4-carboxamide [RHEA:18445]

Sub-pathway: N(1)-(5-phospho-D-ribosyl)glycinamide from 5-phospho-alpha-D-ribose 1-diphosphate
Step 1 of 2: amidophosphoribosyltransferase (EC 2.4.2.14). Genes: purF (AArcMg_3055, A0A346PU48)
  5-phospho-beta-D-ribosylamine + L-glutamate + diphosphate = 5-phospho-alpha-D-ribose 1-diphosphate + L-glutamine + H2O [RHEA:14905]
Step 2 of 2: phosphoribosylamine--glycine ligase (EC 6.3.4.13). Genes: purD (AArcMg_1678, A0A346PQ93)
  5-phospho-beta-D-ribosylamine + glycine + ATP = N(1)-(5-phospho-beta-D-ribosyl)glycinamide + ADP + phosphate + H(+) [RHEA:17453]

Pathway: IMP biosynthesis via de novo pathway (purine metabolism) in Natrarchaeobaculum sulfurireducens.
